Amino acids and related molecules in Granulosicoccus antarcticus IMCC3135
Subsystem of EMBL GEMs Granulosicoccus antarcticus IMCC3135, a genome-scale metabolic model of Granulosicoccus antarcticus IMCC3135. It holds 10 reactions and 6 genes.
The model file names no subsystems; reactions are grouped by the subsystem or pathway that their identifiers have in BiGG, VMH, KEGG or MetaCyc, so a group may be only a fragment of its pathway.

reaction | equation | compartment | EC | gene rule | PMID
Arginase | L-Arginine + H2O -> Urea + L Ornithine | cytosol | 3.5.3.1 | WP_088921484.1 | -
Ornithine carbamoyltransferase | Carbamoyl phosphate + L Ornithine <-> L-Citrulline + H+ + Phosphate | cytosol | 2.1.3.3 | WP_088918414.1 | -
Dihydroxy acid dehydratase  2 3 dihydroxy 3 methylpentanoate | (R)-2,3-Dihydroxy-3-methylpentanoate -> H2O + R 2 Oxo 3 methylpentanoate | cytosol | - | WP_088916998.1 | -
Isoleucine dehydrogenase | H2O + L-Isoleucine + NAD+ <-> H+ + NADH + Ammonium + R 2 Oxo 3 methylpentanoate | cytosol | 1.4.1.20, 1.4.1.9 | - | -
Histidinol phosphate transaminase | L-Glutamate + 3-(Imidazol-4-yl)-2-oxopropyl phosphate -> 2-Oxoglutarate + H+ + L-Histidinol phosphate | cytosol | 2.6.1.9 | WP_088916442.1 | -
Methylmalonate semialdehyde dehydrogenase  acylating | CoA + NAD+ + S Methylmalonate semialdehyde -> CO2 + NADH + Propanoyl-CoA | cytosol | - | - | -
5 deoxyribos 5 ylhomocysteinase | H2O + S-Ribosyl-L-homocysteine -> L-Homocysteine + D-Ribose | cytosol | 4.4.1.21 | - | -
Tryptophanase  L cysteine | L-Cysteine + H2O -> H+ + Hydrogen sulfide + Ammonium + Pyruvate | cytosol | 4.4.1.1, 4.4.1.28, 4.4.1.8 | WP_088922095.1 | -
L methionine S oxide reductase  trdrd | Reduced thioredoxin + L Methionine S oxide -> H2O + L-Methionine + Oxidized thioredoxin | cytosol | 1.8.4.13, 1.8.4.14 | WP_088921820.1 | -
L methionine S oxide reductase  H2O2 | Hydrogen peroxide + L-Methionine -> H2O + L Methionine S oxide | cytosol | - | WP_088921820.1 | -